Organism: Agromyces protaetiae. Proteins placed by automatic annotation (unreviewed entries).

Sub-pathway: L-seryl-tRNA(Sec) from L-serine and tRNA(Sec)
Step 1 of 1: serine--tRNA ligase (EC 6.1.1.11). Genes: serS (ET445_02430, A0A4P6F922)
  tRNA(Ser) + L-serine + ATP = L-seryl-tRNA(Ser) + AMP + diphosphate + H(+) [RHEA:12292]
  tRNA(Sec) + L-serine + ATP = L-seryl-tRNA(Sec) + AMP + diphosphate + H(+) [RHEA:42580]

Pathway: selenocysteinyl-tRNA(Sec) biosynthesis (aminoacyl-trna biosynthesis) in Agromyces protaetiae.
